Fatty acid beta-oxidation in Marinospirillum alkaliphilum DSM 21637

Class: Lipid metabolism. Proteins placed by automatic annotation (unreviewed entries).

Member: acetyl-CoA C-acyltransferase (EC 2.3.1.16). Genes: fadA (SAMN02745752_02953, A0A1K2A3Q1)
  an acyl-CoA + acetyl-CoA = a 3-oxoacyl-CoA + CoA [RHEA:21564]
Member: 3-hydroxyacyl-CoA dehydrogenase (EC 1.1.1.35). Genes: SAMN02745752_02954 (A0A1K2A421)
  a (3S)-3-hydroxyacyl-CoA + NAD(+) = a 3-oxoacyl-CoA + NADH + H(+) [RHEA:22432]
Other members. Genes: SAMN02745752_01089 (A0A1K1VV96)
